Pentose phosphate pathway in Bacteroides congonensis (metagenomic species pangenome msp_0061)
Subsystem of Gut microbiome atlas model msp_0061, a genome-scale metabolic model of Bacteroides congonensis (metagenomic species pangenome msp_0061). It holds 16 reactions.
The model file names no subsystems; reactions are grouped by the subsystem or pathway that their identifiers have in BiGG, VMH, KEGG or MetaCyc, so a group may be only a fragment of its pathway.

- ATP + D-Ribose => ADP + ribose-5-phosphate in the cytosol. ATP:D-ribose 5-phosphotransferase (EC 2.7.1.15), no gene assigned.
- ATP + ribose-5-phosphate => AMP + PRPP in the cytosol. ATP:D-ribose-5-phosphate pyrophosphotransferase (EC 2.7.6.1), no gene assigned.
- ribose-5-phosphate <=> D-Ribulose5-phosphate in the cytosol. D-Ribose-5-phosphate ketol-isomerase (EC 5.3.1.6), no gene assigned.
- NADP + 6-Phospho-D-gluconate <=> NADPH + CO2 + D-Ribulose5-phosphate in the cytosol. 6-Phospho-D-gluconate:NADP+ 2-oxidoreductase (decarboxylating) (EC 1.1.1.44), no gene assigned.
- D-Ribulose5-phosphate <=> D-Xylulose5-phosphate in the cytosol. D-Ribulose-5-phosphate 3-epimerase (EC 5.1.3.1), no gene assigned.
- Ribose 1-phosphate <=> ribose-5-phosphate in the cytosol. D-Ribose 1,5-phosphomutase (EC 5.4.2.2, 5.4.2.7), no gene assigned.
- deoxyribose-5-phosphate <=> Acetaldehyde + Glyceraldehyde3-phosphate in the cytosol. 2-Deoxy-D-ribose-5-phosphate acetaldehyde-lyase (EC 4.1.2.4), no gene assigned.
- Glyceraldehyde3-phosphate + Sedoheptulose7-phosphate => ribose-5-phosphate + D-Xylulose5-phosphate in the cytosol. Sedoheptulose-7-phosphate:D-glyceraldehyde-3-phosphate (EC 2.2.1.1), no gene assigned.
- Glyceraldehyde3-phosphate + Sedoheptulose7-phosphate <=> D-fructose-6-phosphate + D-Erythrose4-phosphate in the cytosol. Sedoheptulose-7-phosphate:D-glyceraldehyde-3-phosphate (EC 2.2.1.2), no gene assigned.
- 2-Keto-3-deoxy-6-phosphogluconate <=> Pyruvate + Glyceraldehyde3-phosphate in the cytosol. 2-dehydro-3-deoxy-D-gluconate-6-phosphate (EC 4.1.2.14), no gene assigned.
- H2O + Gluconolactone => H+ + GLCN in the cytosol. D-Glucono-1,5-lactone lactonohydrolase (EC 3.1.1.17), no gene assigned.
- ATP + 2-keto-3-deoxygluconate => ADP + 2-Keto-3-deoxy-6-phosphogluconate in the cytosol. ATP:2-dehydro-3-deoxy-D-gluconate 6-phosphotransferase (EC 2.7.1.45), no gene assigned.
- NADP + beta-D-Glucose 6-phosphate <=> NADPH + H+ + 6-phospho-D-glucono-1-5-lactone in the cytosol. beta-D-Glucose-6-phosphate:NADP+ 1-oxoreductase (EC 1.1.1.49), no gene assigned.
- H2O + 6-phospho-D-glucono-1-5-lactone => H+ + 6-Phospho-D-gluconate in the cytosol. 6-Phospho-D-glucono-1,5-lactone lactonohydrolase (EC 3.1.1.31), no gene assigned.
- ADP + deoxyribose-5-phosphate <=> ATP + Thyminose in the cytosol. Deoxyribokinase (EC 2.7.1.15), no gene assigned.
- ATP + Glycerate => ADP + 2-Phospho-D-glycerate in the cytosol. glycerate kinase (EC 2.7.1.31), no gene assigned.